Organism: Catharanthus roseus
Source: CroseusCyc enzyme list, placed on PMN pathways by enzyme name (computationally predicted pathway/genome database)

Reactions in order:
1. ADP [in] + phosphate [in] + 4 H+ [out] <=> ATP [in] + H2O [in] + 3 H+ [in] (EC 7.1.2.2; location: inner membrane (sensu Gram-negative Bacteria))
   enzyme: ATP synthase, encoded by CRO_108152, CRO_138369, CRO_131186, CRO_121474, CRO_122914, CRO_132522, CRO_104173, CRO_127212, CRO_126938, CRO_103855, CRO_103935, CRO_127752, CRO_118808, CRO_126616, CRO_102631, CRO_133120, CRO_135549, CRO_128160, CRO_112846, CRO_124339, CRO_135038, CRO_100092, CRO_100988, CRO_109127, CRO_109136, CRO_109124, CRO_139884, CRO_109875, CRO_124212, CRO_113827, CRO_114671, CRO_106682, CRO_132186, CRO_122012, CRO_105253, CRO_139302, CRO_101149, CRO_134641, CRO_106370, CRO_131660

Genes (40): CRO_108152, CRO_138369, CRO_131186, CRO_121474, CRO_122914, CRO_132522, CRO_104173, CRO_127212, CRO_126938, CRO_103855, CRO_103935, CRO_127752, CRO_118808, CRO_126616, CRO_102631, CRO_133120, CRO_135549, CRO_128160, CRO_112846, CRO_124339, CRO_135038, CRO_100092, CRO_100988, CRO_109127, CRO_109136, CRO_109124, CRO_139884, CRO_109875, CRO_124212, CRO_113827, CRO_114671, CRO_106682, CRO_132186, CRO_122012, CRO_105253, CRO_139302, CRO_101149, CRO_134641, CRO_106370, CRO_131660

Pathway name: ATP biosynthesis

Identifier: PWY-7980
Pathway class: Generation of Precursor Metabolites and Energy
Linked pathways: ATP -> adenosine deoxyribonucleotides de novo biosynthesis II; ADP -> adenosine ribonucleotides de novo biosynthesis
Evidence in the reference record: experimental
